Myo-inositol biosynthesis in Neomonachus schauinslandi

Class: Polyol metabolism. Proteins placed by automatic annotation (unreviewed entries).

Sub-pathway: myo-inositol from D-glucose 6-phosphate
Step 1 of 2: inositol-3-phosphate synthase (EC 5.5.1.4). Genes: ISYNA1 (A0A2Y9GIF2)
  D-glucose 6-phosphate = 1D-myo-inositol 3-phosphate [RHEA:10716]
Step 2 of 2: inositol-phosphate phosphatase (EC 3.1.3.25); D-galactose 1-phosphate phosphatase (EC 3.1.3.94). Genes: IMPA2 (A0A2Y9GHZ6)
  a myo-inositol phosphate + H2O = myo-inositol + phosphate [RHEA:24056]
  alpha-D-galactose 1-phosphate + H2O = D-galactose + phosphate [RHEA:29315]
  D-glucose 6-phosphate + H2O = D-glucose + phosphate [RHEA:16689]
  beta-D-fructose 1-phosphate + H2O = D-fructose + phosphate [RHEA:35603]
  scyllo-inositol 1-phosphate + H2O = scyllo-inositol + phosphate [RHEA:82131]
Step 2 of 2: inositol-phosphate phosphatase (EC 3.1.3.25); D-galactose 1-phosphate phosphatase (EC 3.1.3.94). Genes: IMPA2 (A0A2Y9GHS7)
  a myo-inositol phosphate + H2O = myo-inositol + phosphate [RHEA:24056]
  alpha-D-galactose 1-phosphate + H2O = D-galactose + phosphate [RHEA:29315]
  D-glucose 6-phosphate + H2O = D-glucose + phosphate [RHEA:16689]
  scyllo-inositol 1-phosphate + H2O = scyllo-inositol + phosphate [RHEA:82131]
  beta-D-fructose 1-phosphate + H2O = D-fructose + phosphate [RHEA:35603]
Step 2 of 2: inositol-phosphate phosphatase (EC 3.1.3.25); D-galactose 1-phosphate phosphatase (EC 3.1.3.94). Genes: IMPA1 (A0A2Y9GXW3)
  a myo-inositol phosphate + H2O = myo-inositol + phosphate [RHEA:24056]
  1D-myo-inositol 6-phosphate + H2O = myo-inositol + phosphate [RHEA:44160]
  alpha-D-glucose 1-phosphate + H2O = D-glucose + phosphate [RHEA:19933]
  glycerol 2-phosphate + H2O = glycerol + phosphate [RHEA:13105]
  1D-myo-inositol 4-phosphate + H2O = myo-inositol + phosphate [RHEA:30735]
  1D-myo-inositol 1-phosphate + H2O = myo-inositol + phosphate [RHEA:27670]
  1D-myo-inositol 3-phosphate + H2O = myo-inositol + phosphate [RHEA:30739]
  1D-myo-inositol 5-phosphate + H2O = myo-inositol + phosphate [RHEA:44156]
  1D-myo-inositol 2-phosphate + H2O = myo-inositol + phosphate [RHEA:44152]
  adenosine 2'-phosphate + H2O = adenosine + phosphate [RHEA:37343]
  alpha-D-galactose 1-phosphate + H2O = D-galactose + phosphate [RHEA:29315]
  beta-D-fructose 1-phosphate + H2O = D-fructose + phosphate [RHEA:35603]
  scyllo-inositol 1-phosphate + H2O = scyllo-inositol + phosphate [RHEA:82131]
  D-glucose 6-phosphate + H2O = D-glucose + phosphate [RHEA:16689]
